PpGpp biosynthesis in Modicisalibacter ilicicola DSM 19980

Class: Purine metabolism. Proteins placed by automatic annotation (unreviewed entries).

Sub-pathway: ppGpp from GDP
Step 1 of 1: guanosine-3',5'-bis(diphosphate) 3'-diphosphatase (EC 3.1.7.2). Genes: SAMN02745148_01026 (A0A1M4W018)
  guanosine 3',5'-bis(diphosphate) + H2O = GDP + diphosphate + H(+) [RHEA:14253]
